Lipid metabolism > fatty acid metabolism > fatty acid desaturation > first desaturation > acyl-CoA desaturase (ADS/FAD5)
Glycine max, MapMan bin assignment (MapMan store resource 533)

Identifier: 5.1.7.2.2
Parent bin: Lipid metabolism > fatty acid metabolism > fatty acid desaturation > first desaturation

Genes assigned to this bin (2):
- FAD5.1 (delta-7 desaturase)
- FAD5.2 (delta-7 desaturase)
